Pathway: beta-Alanine metabolism - Candidatus Uabimicrobium helgolandensis
KEGG pathway uhl00410
Organism: Candidatus Uabimicrobium helgolandensis (Prokaryotes > Bacteria > Planctomycetota > Uabimicrobium)
Projected from a reference pathway through KEGG orthologs, so not all of it need apply to this organism.
Class: Metabolism > Metabolism of other amino acids

[Reactions]
Propanoyl-CoA <=> Propenoyl-CoA. Electron-transferring flavoprotein + Propanoyl-CoA <=> Reduced electron-transferring flavoprotein + Propenoyl-CoA (R04432, EC 1.3.8.1). Catalysed by butyryl-CoA dehydrogenase: UABHE_002132, UABHE_002757.
Propanoyl-CoA <=> Propenoyl-CoA. Propanoyl-CoA + Oxygen <=> Propenoyl-CoA + Hydrogen peroxide (R12356, EC 1.3.3.6). Catalysed by acyl-CoA oxidase: UABHE_001046.
Propenoyl-CoA <=> 3-Hydroxypropionyl-CoA. 3-Hydroxypropionyl-CoA <=> Propenoyl-CoA + H2O (R03045, EC 4.2.1.17). Catalysed by 3-hydroxyacyl-CoA dehydrogenase / enoyl-CoA hydratase / 3-hydroxybutyryl-CoA epimerase: UABHE_002235.
beta-Alanine => Pantothenate. ATP + (R)-Pantoate + beta-Alanine <=> AMP + Diphosphate + Pantothenate (R02473, EC 6.3.2.1). Catalysed by pantoate--beta-alanine ligase: panC (UABHE_002140).
5,6-Dihydrouracil <=> 3-Ureidopropionate. 5,6-Dihydrouracil + H2O <=> 3-Ureidopropionate (R02269, EC 3.5.2.2). Catalysed by dihydropyrimidinase: hydA (UABHE_006713).
3-Aminopropanal => beta-Alanine. 3-Aminopropanal + NAD+ + H2O <=> beta-Alanine + NADH + H+ (R00904, EC 1.2.1.3). Catalysed by aldehyde dehydrogenase (NAD+): UABHE_000256, UABHE_004382.
4-Aminobutyraldehyde => 4-Aminobutanoate. 4-Aminobutyraldehyde + NAD+ + H2O <=> 4-Aminobutanoate + NADH + H+ (R02549, EC 1.2.1.3). Catalysed by aldehyde dehydrogenase (NAD+): UABHE_000256, UABHE_004382.
